Glycine, serine and threonine metabolism - Candidatus Lokiarchaeum sp. GC14_75
KEGG pathway loki00260
Organism: Candidatus Lokiarchaeum sp. GC14_75 (Prokaryotes > Archaea > Promethearchaeota > Lokiarchaeum)
Projected from a reference pathway through KEGG orthologs, so not all of it need apply to this organism.
Class: Metabolism > Amino acid metabolism

Glycine cleavage system (module M00621, complete in this genome):
1) Glycine + Lipoylprotein <=> [Protein]-S8-aminomethyldihydrolipoyllysine + CO2 (R03425, EC 1.4.4.2). Catalysed by glycine cleavage system P protein (glycine dehydrogenase) subunit 1: gcvPA_2 (Lokiarch_42440); glycine cleavage system P protein (glycine dehydrogenase) subunit 2: gcvPB (Lokiarch_16660).
2) [Protein]-S8-aminomethyldihydrolipoyllysine + Tetrahydrofolate <=> Dihydrolipoylprotein + 5,10-Methylenetetrahydrofolate + Ammonia (R04125, EC 2.1.2.10). Catalysed by glycine cleavage system T protein (aminomethyltransferase): gcvT (Lokiarch_42460).
3) Dihydrolipoylprotein => Lipoylprotein. Dihydrolipoylprotein + NAD+ <=> Lipoylprotein + NADH + H+ (R03815, EC 1.8.1.4). Catalysed by dihydrolipoyl dehydrogenase: pdhD (Lokiarch_37950).
4) From the substrate of step 2: Glycine + Tetrahydrofolate => Ammonia + 5,10-Methylenetetrahydrofolate. Glycine + Tetrahydrofolate + NAD+ <=> 5,10-Methylenetetrahydrofolate + Ammonia + CO2 + NADH + H+ (R01221, EC 1.4.1.27). Catalysed by glycine cleavage system P protein (glycine dehydrogenase) subunit 1: gcvPA_2; glycine cleavage system P protein (glycine dehydrogenase) subunit 2: gcvPB; dihydrolipoyl dehydrogenase: pdhD; glycine cleavage system T protein (aminomethyltransferase): gcvT; glycine cleavage system H protein: gcvH_1 (Lokiarch_24020), gcvH_2 (Lokiarch_25060), gcvH_3 (Lokiarch_42450).

Threonine biosynthesis, aspartate => homoserine => threonine (module M00018, partly present):
1) L-Aspartate => 4-Phospho-L-aspartate. ATP + L-Aspartate <=> ADP + 4-Phospho-L-aspartate (R00480, EC 2.7.2.4). Catalysed by bifunctional aspartokinase / homoserine dehydrogenase 1: Lokiarch_21900.
2) 4-Phospho-L-aspartate => L-Aspartate 4-semialdehyde. Reaction R02291. No gene is listed for this step.
3) L-Aspartate 4-semialdehyde <=> L-Homoserine. L-Homoserine + NAD+ <=> L-Aspartate 4-semialdehyde + NADH + H+ (R01773, EC 1.1.1.3). Catalysed by homoserine dehydrogenase: hom_1 (Lokiarch_15470), hom_2 (Lokiarch_42930); bifunctional aspartokinase / homoserine dehydrogenase 1: Lokiarch_21900. Alternatively: L-Homoserine + NADP+ <=> L-Aspartate 4-semialdehyde + NADPH + H+ (R01775, EC 1.1.1.3). Catalysed by homoserine dehydrogenase: hom_1, hom_2; bifunctional aspartokinase / homoserine dehydrogenase 1: Lokiarch_21900.
4) L-Homoserine => O-Phospho-L-homoserine. ATP + L-Homoserine <=> ADP + O-Phospho-L-homoserine (R01771, EC 2.7.1.39). Catalysed by phosphoserine / homoserine phosphotransferase: Lokiarch_15350, Lokiarch_18490.
5) O-Phospho-L-homoserine => L-Threonine. O-Phospho-L-homoserine + H2O <=> L-Threonine + Orthophosphate (R01466, EC 4.2.3.1). Catalysed by threonine synthase: thrC_1 (Lokiarch_15450), thrC_2 (Lokiarch_42950).

Serine biosynthesis, glycerate-3P => serine (module M00020, partly present):
1) 3-Phospho-D-glycerate <=> 3-Phosphonooxypyruvate. 3-Phospho-D-glycerate + NAD+ <=> 3-Phosphonooxypyruvate + NADH + H+ (R01513, EC 1.1.1.95). Catalysed by D-3-phosphoglycerate dehydrogenase / 2-oxoglutarate reductase: serA (Lokiarch_50950).
2) 3-Phosphonooxypyruvate <=> O-Phospho-L-serine. Reaction R04173. No gene is listed for this step.
3) O-Phospho-L-serine => L-Serine. O-Phospho-L-serine + H2O <=> L-Serine + Orthophosphate (R00582, EC 3.1.3.3). Catalysed by phosphoserine / homoserine phosphotransferase: Lokiarch_15350, Lokiarch_18490.

Further reactions:
Glycine <=> L-Serine. 5,10-Methylenetetrahydrofolate + Glycine + H2O <=> Tetrahydrofolate + L-Serine (R00945, EC 2.1.2.1). Catalysed by glycine hydroxymethyltransferase: glyA (Lokiarch_01070).
L-Serine => Pyruvate. L-Serine <=> Pyruvate + Ammonia (R00220, EC 4.3.1.19). Catalysed by threonine dehydratase: Lokiarch_24940.
L-Threonine <=> Glycine. L-Threonine <=> Glycine + Acetaldehyde (R00751, EC 4.1.2.48). Catalysed by threonine aldolase: ltaE (Lokiarch_21070).
Sarcosine => Betaine. 2 S-Adenosyl-L-methionine + Sarcosine <=> 2 S-Adenosyl-L-homocysteine + Betaine (R10061, EC 2.1.1.157). Catalysed by sarcosine/dimethylglycine N-methyltransferase: Lokiarch_49740, Lokiarch_52720.
Glycine <=> L-2-Amino-3-oxobutanoic acid. Acetyl-CoA + Glycine <=> CoA + L-2-Amino-3-oxobutanoic acid (R00371, EC 2.3.1.29). Catalysed by glycine C-acetyltransferase: Lokiarch_22390.
Glycine <=> L-Allothreonine. L-Allothreonine <=> Glycine + Acetaldehyde (R06171, EC 4.1.2.48). Catalysed by threonine aldolase: ltaE.
L-Threonine => 2-Oxobutanoate. L-Threonine <=> 2-Oxobutanoate + Ammonia (R00996, EC 4.3.1.19). Catalysed by threonine dehydratase: Lokiarch_24940.
L-Serine => L-Tryptophan. L-Serine + Indoleglycerol phosphate <=> L-Tryptophan + D-Glyceraldehyde 3-phosphate + H2O (R02722, EC 4.2.1.20). Catalysed by tryptophan synthase alpha chain: trpA (Lokiarch_42340); tryptophan synthase beta chain: trpB1 (Lokiarch_42330); tryptophan synthase beta chain: trpB (Lokiarch_50780).
D-Glycerate => 2-Phospho-D-glycerate. D-Glycerate + ATP <=> 2-Phospho-D-glycerate + ADP (R08572, EC 2.7.1.165). Catalysed by glycerate 2-kinase: gck (Lokiarch_37940).
2-Phospho-D-glycerate <=> 3-Phospho-D-glycerate (R01518, EC 5.4.2.11). Catalysed by 2,3-bisphosphoglycerate-dependent phosphoglycerate mutase: gpmA_1 (Lokiarch_07850), gpmA_2 (Lokiarch_21680); 2,3-bisphosphoglycerate-dependent phosphoglycerate mutase: pspB (Lokiarch_43850).

Modules complete in this genome:
Glycine cleavage system (M00621)
